EMBL GEMs Dictyoglomus thermophilum H 6 12 H 6 12 ATCC 35947: Transport, extracellular
Organism: Dictyoglomus thermophilum H 6 12 H 6 12 ATCC 35947
17 reactions and 6 genes.
The model file names no subsystems; reactions are grouped by the subsystem or pathway that their identifiers have in BiGG, VMH, KEGG or MetaCyc, so a group may be only a fragment of its pathway.

reaction | equation | compartment | EC | gene rule | PMID
Acetaldehyde reversible transport | Acetaldehyde [extracellular space] <=> Acetaldehyde [cytosol] | several | - | none (spontaneous) | -
D arabinose reversible transport | D Arabinose [extracellular space] <=> D Arabinose [cytosol] | several | - | - | -
CO2 transporter via diffusion | CO2 [extracellular space] <=> CO2 [cytosol] | several | - | none (spontaneous) | -
Ethanolamine transport via diffusion  extracellular | Ethanolamine [extracellular space] <=> Ethanolamine [cytosol] | several | - | - | -
L-fucose transport via proton symport | L-Fucose [extracellular space] + H+ [extracellular space] <=> L-Fucose [cytosol] + H+ [cytosol] | several | - | - | -
Guanine reversible transport via proton symport | Guanine [extracellular space] + H+ [extracellular space] => Guanine [cytosol] + H+ [cytosol] | several | - | WP_012547869.1 | -
H2O transport via diffusion | H2O [extracellular space] <=> H2O [cytosol] | several | - | none (spontaneous) | -
H2St | Hydrogen sulfide [extracellular space] <=> Hydrogen sulfide [cytosol] | several | - | none (spontaneous) | -
Hypoxanthine reversible transport via proton symport | H+ [extracellular space] + Hypoxanthine [extracellular space] => H+ [cytosol] + Hypoxanthine [cytosol] | several | - | WP_012547869.1 | -
Potassium reversible transport  via proton symport | H+ [extracellular space] + Potassium [extracellular space] => H+ [cytosol] + Potassium [cytosol] | several | - | WP_012548048.1 | -
L lactate reversible transport via proton symport | H+ [extracellular space] + L-Lactate [extracellular space] <=> H+ [cytosol] + L-Lactate [cytosol] | several | - | - | -
Maltotetraose transport via ABC system | ATP [cytosol] + H2O [cytosol] + Maltotetraose [extracellular space] => ADP [cytosol] + H+ [cytosol] + Maltotetraose [cytosol] + Phosphate [cytosol] | several | 3.6.3 | WP_012547440.1 and WP_012548325.1 and WP_041723199.1 | -
Ammonia reversible transport | Ammonium [extracellular space] <=> Ammonium [cytosol] | several | - | WP_041723142.1 (can also be spontaneous) | -
NMN permease | NMN [extracellular space] => NMN [cytosol] | several | - | - | -
O2 transport  diffusion | O2 [extracellular space] <=> O2 [cytosol] | several | - | none (spontaneous) | -
Spermidine transport out via proton antiport | Spermidine [cytosol] + H+ [extracellular space] => H+ [cytosol] + Spermidine [extracellular space] | several | - | - | -
Xanthine reversible transport | Xanthine [extracellular space] <=> Xanthine [cytosol] | several | - | - | -

Genes: WP_012547869.1, WP_012548048.1, WP_012547440.1, WP_012548325.1, WP_041723199.1, WP_041723142.1